A KEGG organism pathway
Organism: Manduca sexta (tobacco hornworm) (Eukaryotes > Animals > Insects > Lepidoptera)
Projected from a reference pathway through KEGG orthologs, so not all of it need apply to this organism.

Interactions and regulation (reference wiring, genes placed by orthology)
* Key: -> activation, -| inhibition, => induced expression, =| repressed expression, --- binding, -+- dissociation, ..> indirect effect, -/- lost interaction, ... state change.
* 115450444 [AMFR]/115454988 [AMFR] -> the complex of RpL40 group (RpL40, RpS27A, 115440119 [UBB_C], 115440127 [UBB_C]) + Marf group (Marf, Miro, Tom70, 115444223 [FKBP8]) (ubiquitination)
* Smurf -> the complex of RpL40 group + Marf group (ubiquitination)
* 115442819 [MARCH5] -> the complex of RpL40 group + Marf group (ubiquitination)
* the complex of 115448692 [TOM40]/115449638 [TOM40]/115443789 [TOM40] + Tom70 + 115450877 [TOM20] -> 115450823 [SIAH1]/115442590 [SIAH1]/115440726 [SIAH1]; ari-1; Atg6
* ari-1 -> the complex of RpL40 group + Marf group (ubiquitination)
* 115450823 [SIAH1]/115442590 [SIAH1]/115440726 [SIAH1] -> the complex of RpL40 group + Marf group (ubiquitination)
* Mul1 -> the complex of RpL40 group + Marf group (ubiquitination)
* IKKepsilon -> 115449208 [SQSTM1]/115441676 [SQSTM1] (phosphorylation)
* 115449208 [SQSTM1]/115441676 [SQSTM1] --- Atg8/115448240 [MAP1LC]
* Usp30 -| Marf group
* Marf group --- 115449208 [SQSTM1]/115441676 [SQSTM1]
* Marf --- Opa1
* CkIIalpha/CkIIbeta -| 115448350 [FUNDC1]/115445320 [FUNDC1] (phosphorylation)
* 115448350 [FUNDC1]/115445320 [FUNDC1] --- Atg8/115448240 [MAP1LC]
* Src64B -| 115448350 [FUNDC1]/115445320 [FUNDC1] (phosphorylation)
* Pgam5 -| 115448350 [FUNDC1]/115445320 [FUNDC1] (dephosphorylation)
* BNIP3 --- Atg8/115448240 [MAP1LC]
* 115440484 [EIF2AK3] -> 119189923 [EIF2S1]/115448407 [EIF2S1] (phosphorylation)
* 119189923 [EIF2S1]/115448407 [EIF2S1] -> crc
* Ras85D/Ras64B/115447532 [MRAS] -> 115453992 [HIF1A] (indirect effect)
* 115453992 [HIF1A] => BNIP3
* bsk -> Jra (phosphorylation)
* 115444223 [FKBP8] --- Atg8/115448240 [MAP1LC]
* Mul1 --- Atg8/115448240 [MAP1LC]
* 115447021 [SAM50] --- Atg8/115448240 [MAP1LC]
* Phb2 --- Atg8/115448240 [MAP1LC]
* 115448315 [MTX] --- Atg8/115448240 [MAP1LC]
* Rabex-5 -> Rab5
* the complex of Mon1 + Ccz1 -> Rab7
* Fis1/119192013 [FIS1] -> Tbc1d15-17
* Tbc1d15-17 -> Rab7

Genes
* 115451291: uncharacterized protein LOC115451291 [K17985]
* 115448692: mitochondrial import receptor subunit TOM40 homolog [K11518]
* 115449638: mitochondrial import receptor subunit TOM40 homolog 1 [K11518]
* 115443789: mitochondrial import receptor subunit TOM40 homolog 1 [K11518]
* 115450877: mitochondrial import receptor subunit TOM20 homolog [K17770]
* Tom70 (115452714): mitochondrial import receptor subunit TOM70 [K17768]
* 115442819: E3 ubiquitin-protein ligase MARCHF5 [K10660; EC 2.3.2.27]
* Smurf (115446319): E3 ubiquitin-protein ligase SMURF2 [K04678; EC 2.3.2.26]
* 115450444: E3 ubiquitin-protein ligase AMFR-like [K10636; EC 2.3.2.36]
* 115454988: LOW QUALITY PROTEIN: E3 ubiquitin-protein ligase AMFR [K10636; EC 2.3.2.36]
* Mul1 (115442574): mitochondrial E3 ubiquitin protein ligase 1 [K15688; EC 2.3.2.27]
* 115450823: E3 ubiquitin-protein ligase siah2 isoform X1 [K04506; EC 2.3.2.27]
* 115442590: E3 ubiquitin-protein ligase SIAH1A-like [K04506; EC 2.3.2.27]
* 115440726: E3 ubiquitin-protein ligase SIAH1 [K04506; EC 2.3.2.27]
* ari-1 (115440110): E3 ubiquitin-protein ligase ariadne-1 isoform X1 [K11968; EC 2.3.2.31]
* Marf (115442561): transmembrane GTPase Marf [K06030; EC 3.6.5.-]
* Miro (115454670): mitochondrial Rho GTPase [K07870; EC 3.6.5.-]
* RpL40 (115445422): ubiquitin [K02927]
* RpS27A (115445921): ubiquitin-40S ribosomal protein S27a [K02977]
* 115440119: LOW QUALITY PROTEIN: polyubiquitin-A [K08770]
* 115440127: LOW QUALITY PROTEIN: polyubiquitin-C [K08770]
* 115449208: uncharacterized protein LOC115449208 isoform X3 [K14381]
* 115441676: protein ref(2)P isoform X1 [K14381]
* IKKepsilon (115452801): LOW QUALITY PROTEIN: serine/threonine-protein kinase TBK1 [K05410; EC 2.7.11.10]
* Atg8 (115451780): gamma-aminobutyric acid receptor-associated protein [K08341]
* 115448240: microtubule-associated proteins 1A/1B light chain 3C [K10435]
* Atg6 (115453095): beclin-1-like protein [K08334]
* Usp30 (115447535): ubiquitin carboxyl-terminal hydrolase 30 homolog [K11851; EC 3.4.19.12]
* Pgam5 (115443267): serine/threonine-protein phosphatase Pgam5, mitochondrial isoform X1 [K15637; EC 3.1.3.16]
* CkIIalpha (115452084): casein kinase II subunit alpha isoform X1 [K03097; EC 2.7.11.1]
* CkIIbeta (115451691): casein kinase II subunit beta [K03115]
* Src64B (115443804): tyrosine-protein kinase Src64B isoform X1 [K05704; EC 2.7.10.2]
* 115448350: FUN14 domain-containing protein 1 isoform X1 [K17986]
* 115445320: FUN14 domain-containing protein 1 [K17986]
* BNIP3 (115450080): BCL2/adenovirus E1B 19 kDa protein-interacting protein 3 isoform X1 [K15464]
* 115444223: LOW QUALITY PROTEIN: peptidyl-prolyl cis-trans isomerase FKBP8 [K09574; EC 5.2.1.8]
* 115447021: sorting and assembly machinery component 50 homolog [K07277]
* Phb2 (115453016): prohibitin-2 [K17081]
* 115448315: metaxin-1 isoform X4 [K17776]
* 115440484: eukaryotic translation initiation factor 2-alpha kinase isoform X1 [K08860; EC 2.7.11.1]
* 119189923: eukaryotic translation initiation factor 2 subunit 1-like [K03237]
* 115448407: eukaryotic translation initiation factor 2 subunit 1 [K03237]
* crc (115451201): activating transcription factor of chaperone [K04374]
* bsk (115444202): stress-activated protein kinase JNK isoform X1 [K04440; EC 2.7.11.24]
* Jra (115452083): transcription factor jun-D [K04448]
* Ras85D (115444766): GTPase HRas [K07827]
* 115447532: ras-related protein M-Ras isoform X1 [K07831]
* Ras64B (115444311): ras-like protein 2 [K07830]
* 115453992: LOW QUALITY PROTEIN: hypoxia-inducible factor 1-alpha [K08268]
* foxo (115446141): LOW QUALITY PROTEIN: forkhead box protein O [K09408]
* Mitf (115449086): transcription factor EB isoform X1 [K09105]
* Rabex-5 (115442551): rab5 GDP/GTP exchange factor [K20131]
* Rab5 (115445321): ras-related protein Rab-5B [K07888]
* Mon1 (115450285): protein SAND [K20195]
* Ccz1 (115447642): vacuolar fusion protein CCZ1 homolog [K27045]
* Rab7 (115441837): ras-related protein Rab-7a [K07897; EC 3.6.5.2]
* Tbc1d15-17 (115446380): TBC1 domain family member 15 isoform X1 [K20168]
* 119192013: mitochondrial fission 1 protein-like [K17969]
* Fis1 (115443547): LOW QUALITY PROTEIN: mitochondrial fission 1 protein [K17969]
* Atg9 (115444849): autophagy-related protein 9A [K17907]
* 119192783: LOW QUALITY PROTEIN: autophagy-related protein 9A-like [K17907]
* Opa1 (115449171): LOW QUALITY PROTEIN: dynamin-like 120 kDa protein, mitochondrial [K17079; EC 3.6.5.5]
* TER94 (115446501): LOW QUALITY PROTEIN: transitional endoplasmic reticulum ATPase TER94 [K13525]

The pathway described above: Mitophagy - animal - Manduca sexta (tobacco hornworm)
KEGG pathway msex04137
Class: Cellular Processes > Transport and catabolism
